A KEGG organism pathway
Organism: Diaphorobacter sp. HDW4A (Prokaryotes > Bacteria > Betaproteobacteria > Diaphorobacter)
The steps and any description are KEGG's general ones. This genome's genes are matched to them by orthology.

## Reaction sequence 1
(1) L-Serine <=> O-Acetyl-L-serine. L-Serine + Acetyl-CoA <=> O-Acetyl-L-serine + CoA (R00586, EC 2.3.1.30). Catalysed by serine O-acetyltransferase: cysE (G7047_14965), G7047_17845.
(2) O-Acetyl-L-serine + Hydrogen sulfide => L-Cysteine. O-Acetyl-L-serine + Hydrogen sulfide <=> L-Cysteine + Acetate (R00897, EC 2.5.1.47). Catalysed by cysteine synthase: G7047_15920, cysK (G7047_27740).

## Reaction sequence 2 (genes listed for only part of it)
(1) L-Aspartate => 4-Phospho-L-aspartate. ATP + L-Aspartate <=> ADP + 4-Phospho-L-aspartate (R00480, EC 2.7.2.4). Catalysed by aspartate kinase: G7047_05270.
(2) 4-Phospho-L-aspartate => L-Aspartate 4-semialdehyde. L-Aspartate 4-semialdehyde + Orthophosphate + NADP+ <=> 4-Phospho-L-aspartate + NADPH + H+ (R02291, EC 1.2.1.11). Catalysed by aspartate-semialdehyde dehydrogenase: asd (G7047_01360).
(3) L-Aspartate 4-semialdehyde <=> L-Homoserine. L-Homoserine + NAD+ <=> L-Aspartate 4-semialdehyde + NADH + H+ (R01773, EC 1.1.1.3). Catalysed by homoserine dehydrogenase: G7047_23275, G7047_01510. Alternatively: L-Homoserine + NADP+ <=> L-Aspartate 4-semialdehyde + NADPH + H+ (R01775, EC 1.1.1.3). Catalysed by homoserine dehydrogenase: G7047_23275, G7047_01510.
(4) L-Homoserine <=> O-Succinyl-L-homoserine. Succinyl-CoA + L-Homoserine <=> CoA + O-Succinyl-L-homoserine (R01777, EC 2.3.1.46). Catalysed by homoserine O-acetyltransferase/O-succinyltransferase: G7047_22515.
(5) O-Succinyl-L-homoserine => L-Cystathionine. Reaction R03260. No gene is listed for this step.
(6) From the product of step 3: L-Homoserine => O-Phospho-L-homoserine. Reaction R01771. No gene is listed for this step.
(7) O-Phospho-L-homoserine => L-Cystathionine. Reaction R13363. No gene is listed for this step.
(8) L-Cystathionine => L-Homocysteine. L-Cystathionine + H2O <=> L-Homocysteine + Ammonia + Pyruvate (R01286, EC 4.4.1.13). Catalysed by cysteine-S-conjugate beta-lyase: G7047_12185.
(9) L-Homocysteine => L-Methionine. 5-Methyltetrahydrofolate + L-Homocysteine <=> Tetrahydrofolate + L-Methionine (R00946, EC 2.1.1.13). Catalysed by 5-methyltetrahydrofolate--homocysteine methyltransferase: G7047_24075, metH (G7047_24420). Alternatively: 5-Methyltetrahydropteroyltri-L-glutamate + L-Homocysteine <=> Tetrahydropteroyltri-L-glutamate + L-Methionine (R04405, EC 2.1.1.14). Catalysed by 5-methyltetrahydropteroyltriglutamate--homocysteine methyltransferase: metE (G7047_06870).

## Reaction sequence 3 (genes listed for only part of it)
(1) L-Methionine => S-Adenosyl-L-methionine. Orthophosphate + Diphosphate + S-Adenosyl-L-methionine <=> ATP + L-Methionine + H2O (R00177, EC 2.5.1.6). Catalysed by S-adenosylmethionine synthetase: G7047_18215.
(2) S-Adenosyl-L-methionine => S-Adenosylmethioninamine. S-Adenosyl-L-methionine + H+ <=> S-Adenosylmethioninamine + CO2 (R00178, EC 4.1.1.50). Catalysed by S-adenosylmethionine decarboxylase: speD (G7047_17470).
(3) S-Adenosylmethioninamine => 5'-Methylthioadenosine. S-Adenosylmethioninamine + Putrescine <=> 5'-Methylthioadenosine + Spermidine (R01920, EC 2.5.1.16). Catalysed by spermidine synthase: G7047_24565.
(4) 5'-Methylthioadenosine => 5-Methylthio-D-ribose. 5'-Methylthioadenosine + H2O <=> Adenine + 5-Methylthio-D-ribose (R01401, EC 3.2.2.9). Catalysed by adenosylhomocysteine nucleosidase: G7047_26635.
(5) 5-Methylthio-D-ribose => S-Methyl-5-thio-D-ribose 1-phosphate. Reaction R04143. No gene is listed for this step.
  Alternative to steps 4-5: 5'-Methylthioadenosine => S-Methyl-5-thio-D-ribose 1-phosphate. 5'-Methylthioadenosine + Orthophosphate <=> Adenine + S-Methyl-5-thio-D-ribose 1-phosphate (R01402, EC 2.4.2.28). Catalysed by purine-nucleoside/S-methyl-5'-thioadenosine phosphorylase / adenosine deaminase: pgeF (G7047_09275).
(6) S-Methyl-5-thio-D-ribose 1-phosphate => S-Methyl-5-thio-D-ribulose 1-phosphate. Reaction R04420. No gene is listed for this step.
(7) S-Methyl-5-thio-D-ribulose 1-phosphate => 2,3-Diketo-5-methylthiopentyl-1-phosphate. Reaction R07392. No gene is listed for this step.
(8) 2,3-Diketo-5-methylthiopentyl-1-phosphate => 2-Hydroxy-3-keto-5-methylthiopentenyl-1-phosphate. Reaction R07393. No gene is listed for this step.
(9) 2-Hydroxy-3-keto-5-methylthiopentenyl-1-phosphate => 1,2-Dihydroxy-5-(methylthio)pent-1-en-3-one. 2-Hydroxy-3-keto-5-methylthiopentenyl-1-phosphate + H2O <=> 1,2-Dihydroxy-5-(methylthio)pent-1-en-3-one + Orthophosphate (R07394, EC 3.1.3.87). Catalysed by 2-hydroxy-3-keto-5-methylthiopentenyl-1-phosphate phosphatase: G7047_24030.
(10) 1,2-Dihydroxy-5-(methylthio)pent-1-en-3-one => 4-Methylthio-2-oxobutanoic acid. Reaction R07364. No gene is listed for this step.
(11) 4-Methylthio-2-oxobutanoic acid => L-Methionine. 4-Methylthio-2-oxobutanoic acid + L-Glutamate <=> L-Methionine + 2-Oxoglutarate (R07396, EC 2.6.1.57). Catalysed by aromatic-amino-acid transaminase: G7047_12070.

## Further reactions
  S-Adenosyl-L-homocysteine => S-Ribosyl-L-homocysteine. S-Adenosyl-L-homocysteine + H2O <=> S-Ribosyl-L-homocysteine + Adenine (R00194, EC 3.2.2.9). Catalysed by adenosylhomocysteine nucleosidase: G7047_26635.
  S-Adenosyl-L-homocysteine => L-Homocysteine. S-Adenosyl-L-homocysteine + H2O <=> Adenosine + L-Homocysteine (R00192, EC 3.13.2.1). Catalysed by adenosylhomocysteinase: G7047_18745.
  Methanethiol => L-Methionine. O-Acetyl-L-homoserine + Methanethiol <=> L-Methionine + Acetate (R00651, EC 2.5.1.49). Catalysed by O-acetylhomoserine (thiol)-lyase: G7047_17755, G7047_27220, G7047_06390, G7047_12305.
  L-Homoserine => O-Acetyl-L-homoserine. Acetyl-CoA + L-Homoserine <=> CoA + O-Acetyl-L-homoserine (R01776, EC 2.3.1.31). Catalysed by homoserine O-acetyltransferase/O-succinyltransferase: G7047_22515.
  O-Acetyl-L-homoserine => L-Homocysteine. O-Acetyl-L-homoserine + Hydrogen sulfide <=> L-Homocysteine + Acetate (R01287, EC 2.5.1.49). Catalysed by O-acetylhomoserine (thiol)-lyase: G7047_17755, G7047_27220, G7047_06390, G7047_12305.
  O-Acetyl-L-homoserine => L-Homocysteine. O-Acetyl-L-homoserine + Thiosulfate + Thioredoxin + H+ <=> L-Homocysteine + Sulfite + Thioredoxin disulfide + Acetate (R02026). Catalysed by O-acetylhomoserine (thiol)-lyase: G7047_17755, G7047_27220, G7047_06390, G7047_12305.
  2-Oxobutanoate <=> (S)-2-Aminobutanoate. (S)-2-Aminobutanoate + 2-Oxoglutarate <=> 2-Oxobutanoate + L-Glutamate (R10991, EC 2.6.1.42). Catalysed by branched-chain amino acid aminotransferase: G7047_25060.
  (S)-2-Aminobutanoate => gamma-L-Glutamyl-L-2-aminobutyrate. ATP + L-Glutamate + (S)-2-Aminobutanoate <=> ADP + Orthophosphate + gamma-L-Glutamyl-L-2-aminobutyrate (R10993, EC 6.3.2.2). Catalysed by glutamate---cysteine ligase: gshA (G7047_26855), G7047_04190.
  gamma-L-Glutamyl-L-2-aminobutyrate => Ophthalmate. ATP + gamma-L-Glutamyl-L-2-aminobutyrate + Glycine <=> ADP + Orthophosphate + Ophthalmate (R10994, EC 6.3.2.3). Catalysed by glutathione synthase: gshB (G7047_21990), gshB (G7047_26875).
  O-Succinyl-L-homoserine => L-Homocysteine. O-Succinyl-L-homoserine + Hydrogen sulfide <=> L-Homocysteine + Succinate (R01288, EC 2.5.1.-). Catalysed by O-succinylhomoserine sulfhydrylase: G7047_14050.
  L-Cysteine <=> Pyruvate. L-Cysteine + H2O <=> Hydrogen sulfide + Pyruvate + Ammonia (R00782, EC 4.4.1.13). Catalysed by cysteine-S-conjugate beta-lyase: G7047_12185.
  Mercaptopyruvate => Pyruvate. Mercaptopyruvate + Thioredoxin <=> Hydrogen sulfide + Pyruvate + Thioredoxin disulfide (R03105, EC 2.8.1.2). Catalysed by thiosulfate/3-mercaptopyruvate sulfurtransferase: G7047_16055, G7047_06315.
  L-Cysteine <=> D-Cysteine (R00903, EC 5.1.1.10). Catalysed by amino-acid racemase: G7047_22100.
  L-Cystine => Thiocysteine. L-Cystine + H2O <=> Pyruvate + Ammonia + Thiocysteine (R02408, EC 4.4.1.13). Catalysed by cysteine-S-conjugate beta-lyase: G7047_12185.
  L-Serine => Dehydroalanine. L-Serine <=> Dehydroalanine + H2O (R00590, EC 4.3.1.17). Catalysed by L-serine dehydratase: G7047_24130.
  O-Phospho-L-serine <=> 3-Phosphonooxypyruvate. O-Phospho-L-serine + 2-Oxoglutarate <=> 3-Phosphonooxypyruvate + L-Glutamate (R04173, EC 2.6.1.52). Catalysed by phosphoserine aminotransferase: serC (G7047_13870).
  3-Phosphonooxypyruvate <=> 3-Phospho-D-glycerate. 3-Phospho-D-glycerate + NAD+ <=> 3-Phosphonooxypyruvate + NADH + H+ (R01513, EC 1.1.1.95). Catalysed by D-3-phosphoglycerate dehydrogenase / 2-oxoglutarate reductase: serA (G7047_17000), G7047_08005.
  O-Phospho-L-serine => L-Cysteine. O-Phospho-L-serine + Hydrogen sulfide <=> L-Cysteine + Orthophosphate (R07274, EC 2.5.1.47). Catalysed by cysteine synthase: G7047_15920, cysK.
  O-Acetyl-L-serine => S-Sulfo-L-cysteine. O-Acetyl-L-serine + Thiosulfate <=> S-Sulfo-L-cysteine + Acetate (R03132, EC 2.5.1.144). Catalysed by S-sulfo-L-cysteine synthase (O-acetyl-L-serine-dependent): cysM (G7047_15390).
  (2R)-3-Sulfolactate <=> 3-Sulfopyruvate. (2R)-3-Sulfolactate + NAD+ <=> 3-Sulfopyruvate + NADH + H+ (R07136, EC 1.1.1.37). Catalysed by malate dehydrogenase: G7047_04005.

This pathway is Cysteine and methionine metabolism - Diaphorobacter sp. HDW4A.
KEGG pathway dih00270
Class: Metabolism > Amino acid metabolism

## Modules complete in this genome
  Cysteine biosynthesis, serine => cysteine (M00021)
